# Nbea
Organism: Rattus norvegicus (translated from human by orthology)
Evidence: text mining, prediction, high-throughput screens or automatic expansion of pathway diagrams; not curated as such by hand
Identifier: A0A8I6AP41

Text-mined or predicted regulation:
Transcription factors without a cited paper, each regulates transcription of Nbea: A0A8I5ZMQ8, Esr1, Gata2, Hnf4a, Prdm14, Tal1, Tfap2c [PAZAR, DoRothEA confidence D]; A6IHU9, Foxa1 [PAZAR, ReMap, DoRothEA confidence B]; A6ILF7, Arnt [HOCOMOCO, ReMap, DoRothEA confidence C]; Gata3 [JASPAR, PAZAR, DoRothEA confidence C]; Mitf [ARACNe-GTEx, PAZAR, DoRothEA confidence D]; Otx2 [JASPAR, ReMap, DoRothEA confidence C]; Pdx1, Sox11 [ReMap, DoRothEA confidence D]; Spi1, Tp53 [HOCOMOCO, PAZAR, DoRothEA confidence C]